# Phosphotransferase system (PTS) - Delftia tsuruhatensis
KEGG pathway dts02060
Organism: Delftia tsuruhatensis (Prokaryotes > Bacteria > Betaproteobacteria > Delftia)
Genes are placed on KEGG's reference pathway by orthology. The organism may not use every step.
Class: Environmental Information Processing > Membrane transport

## Interactions and regulation (reference wiring, genes placed by orthology)
* BI380_24000 [ptsI] activates BI380_23995 [ptsH] by phosphorylation.
* BI380_23995 [ptsH] activates BI380_23990 [manXa] by phosphorylation.
* BI380_23990 [manXa] is linked to D-Mannose 6-phosphate (relation type not given).
* BI380_24000 [ptsI] activates BI380_09960 [fruB]/BI380_23995 [ptsH] by phosphorylation.
* BI380_09960 [fruB]/BI380_23995 [ptsH] activates BI380_09950 [fruA] by phosphorylation.
* D-Mannose is linked to BI380_23990 [manXa] (relation type not given).
* BI380_09955 [fruK] is linked to beta-D-Fructose 1,6-bisphosphate (relation type not given).
* Nitrogen is linked to BI380_19690 [ptsN] (relation type not given).

## Genes
* BI380_24000: phosphoenolpyruvate--protein phosphotransferase [K08483; EC 2.7.3.9]
* BI380_23995: phosphocarrier protein HPr [K02784]
* BI380_23990: PTS fructose transporter subunit IIA [K02793; EC 2.7.1.191]
* BI380_09960: phosphoenolpyruvate--protein phosphotransferase [K23993; EC 2.7.3.9, 2.7.1.202]
* BI380_09950: PTS fructose transporter subunit IIBC [K02770; EC 2.7.1.202]
* BI380_09955: 1-phosphofructokinase [K00882; EC 2.7.1.56]
* BI380_19690: PTS sugar transporter subunit IIA [K02806; EC 2.7.1.-]
